superpathway of cytosolic glycolysis (plants), pyruvate dehydrogenase and TCA cycle

Organism: Oropetium thomaeum
Source: OthomaeumCyc enzyme list, placed on PMN pathways by enzyme name (computationally predicted pathway/genome database)

Reactions in order:
[glycolysis IV (plant cytosol)]
1. ATP + β-D-fructofuranose 6-phosphate => H+ + ADP + β-D-fructofuranose 1,6-bisphosphate (EC 2.7.1.11; 6PFRUCTPHOS-RXN)
   enzyme: 6-phosphofructokinase, encoded by Oropetium_20150105_22742, Oropetium_20150105_06074, Oropetium_20150105_07365, Oropetium_20150105_06866, Oropetium_20150105_20969, Oropetium_20150105_02226, Oropetium_20150105_02462, Oropetium_20150105_24996, Oropetium_20150105_03617, Oropetium_20150105_12434, Oropetium_20150105_00172, Oropetium_20150105_03174
2. β-D-fructofuranose 6-phosphate + diphosphate => H+ + phosphate + β-D-fructofuranose 1,6-bisphosphate (EC 2.7.1.90; 2.7.1.90-RXN)
   enzyme: diphosphate:fructose-6-phosphate 1-phosphotransferase, encoded by Oropetium_20150105_25984, Oropetium_20150105_15967, Oropetium_20150105_04145, Oropetium_20150105_19249, Oropetium_20150105_06810
3. β-D-fructofuranose 1,6-bisphosphate <=> glycerone phosphate + D-glyceraldehyde 3-phosphate (EC 4.1.2.13; F16ALDOLASE-RXN)
   enzyme: fructose-bisphosphate aldolase, encoded by Oropetium_20150105_13131, Oropetium_20150105_06950, Oropetium_20150105_14925, Oropetium_20150105_25002, Oropetium_20150105_28078, Oropetium_20150105_17473
   follows step 1
4. glycerone phosphate <=> D-glyceraldehyde 3-phosphate (EC 5.3.1.1; TRIOSEPISOMERIZATION-RXN)
   enzyme: triose-phosphate isomerase, encoded by Oropetium_20150105_18850, Oropetium_20150105_07121, Oropetium_20150105_06554
5. D-glyceraldehyde 3-phosphate + phosphate + NAD+ <=> H+ + 3-phospho-D-glyceroyl phosphate + NADH (EC 1.2.1.12; GAPOXNPHOSPHN-RXN)
   enzyme: glyceraldehyde-3-phosphate dehydrogenase, encoded by Oropetium_20150105_02675, Oropetium_20150105_22622, Oropetium_20150105_25479, Oropetium_20150105_18317, Oropetium_20150105_28004, Oropetium_20150105_20702
   follows step 3
6. 3-phospho-D-glyceroyl phosphate + ADP <=> 3-phospho-D-glycerate + ATP (EC 2.7.2.3; PHOSGLYPHOS-RXN)
   enzyme: phosphoglycerate kinase, encoded by Oropetium_20150105_15644, Oropetium_20150105_18305, Oropetium_20150105_03422, Oropetium_20150105_25794
7. D-glyceraldehyde 3-phosphate + NADP+ + H2O => 2 H+ + 3-phospho-D-glycerate + NADPH (EC 1.2.1.9; 1.2.1.9-RXN)
   enzyme: NADP-dependent glyceraldehyde-3-phosphate dehydrogenase, encoded by Oropetium_20150105_02217
   follows step 4
8. 3-phospho-D-glycerate <=> 2-phospho-D-glycerate (EC 5.4.2.12; 3PGAREARR-RXN)
   enzyme: 2,3-bisphosphoglycerate-independent phosphoglycerate mutase, encoded by Oropetium_20150105_01222, Oropetium_20150105_18683, Oropetium_20150105_24116
   follows step 6
9. 2-phospho-D-glycerate <=> phosphoenolpyruvate + H2O (EC 4.2.1.11; 2PGADEHYDRAT-RXN)
   enzyme: enolase, encoded by Oropetium_20150105_05946, Oropetium_20150105_17028, Oropetium_20150105_09364, Oropetium_20150105_27682, Oropetium_20150105_22373, Oropetium_20150105_00803
10. H+ + phosphoenolpyruvate + ADP => pyruvate + ATP (EC 2.7.1.40; PEPDEPHOS-RXN)
   enzyme: pyruvate kinase, encoded by Oropetium_20150105_20106, Oropetium_20150105_07861, Oropetium_20150105_09176, Oropetium_20150105_15072, Oropetium_20150105_02080, Oropetium_20150105_09606, Oropetium_20150105_23016, Oropetium_20150105_10965, Oropetium_20150105_08225, Oropetium_20150105_18029, Oropetium_20150105_11712, Oropetium_20150105_01194
[pyruvate decarboxylation to acetyl CoA]
11. coenzyme A + a [pyruvate dehydrogenase E2 protein] N6-S-acetyldihydrolipoyl-L-lysine => acetyl-CoA + a [pyruvate dehydrogenase E2 protein] N6-dihydrolipoyl-L-lysine (EC 2.3.1.12; RXN0-1133)
   enzyme: lipoate acetyltransferase, encoded by Oropetium_20150105_06034, Oropetium_20150105_07933, Oropetium_20150105_16865, Oropetium_20150105_02260, Oropetium_20150105_25720, Oropetium_20150105_10795
   follows step 13
12. a [pyruvate dehydrogenase E2 protein] N6-dihydrolipoyl-L-lysine + NAD+ => a [pyruvate dehydrogenase E2 protein] N6-lipoyl-L-lysine + NADH + H+ (EC 1.8.1.4; RXN0-1132)
   enzyme: dihydrolipoamide dehydrogenase, encoded by Oropetium_20150105_03023, Oropetium_20150105_26934, Oropetium_20150105_03004, Oropetium_20150105_22248, Oropetium_20150105_22303
13. pyruvate + a [pyruvate dehydrogenase E2 protein] N6-lipoyl-L-lysine + H+ => a [pyruvate dehydrogenase E2 protein] N6-S-acetyldihydrolipoyl-L-lysine + CO2 (EC 1.2.4.1; RXN0-1134)
   enzyme: pyruvate:[dihydrolipoyllysine-residue acetyltransferase]-lipoyllysine 2-oxidoreductase, encoded by Oropetium_20150105_24229, Oropetium_20150105_15963, Oropetium_20150105_18258, Oropetium_20150105_14656, Oropetium_20150105_04151, Oropetium_20150105_08353, Oropetium_20150105_23870
[TCA cycle II (plants and fungi)]
14. fumarate + H2O <=> (S)-malate (EC 4.2.1.2; FUMHYDR-RXN)
   enzyme: fumarase C, encoded by Oropetium_20150105_01277
   follows step 22
15. (S)-malate + NAD+ <=> oxaloacetate + NADH + H+ (EC 1.1.1.37; MALATE-DEH-RXN)
   enzyme: malate dehydrogenase, encoded by Oropetium_20150105_13383, Oropetium_20150105_10468, Oropetium_20150105_07722, Oropetium_20150105_07357, Oropetium_20150105_12303, Oropetium_20150105_02240, Oropetium_20150105_19863, Oropetium_20150105_27014, Oropetium_20150105_14461, Oropetium_20150105_28231, Oropetium_20150105_03817, Oropetium_20150105_23268, Oropetium_20150105_12359, Oropetium_20150105_12464, Oropetium_20150105_12461, Oropetium_20150105_11775, Oropetium_20150105_03156, Oropetium_20150105_26109
16. acetyl-CoA + H2O + oxaloacetate => citrate + coenzyme A + H+ (EC 2.3.3.3, 2.3.3.16, 2.3.3.1; CITSYN-RXN)
   enzyme: citrate synthase, encoded by Oropetium_20150105_18985, Oropetium_20150105_18473, Oropetium_20150105_08089
17. citrate <=> cis-aconitate + H2O (EC 4.2.1.3; ACONITATEDEHYDR-RXN)
   enzyme: aconitase, encoded by Oropetium_20150105_22676, Oropetium_20150105_14053, Oropetium_20150105_16151, Oropetium_20150105_16152
18. cis-aconitate + H2O <=> D-threo-isocitrate (EC 4.2.1.3; ACONITATEHYDR-RXN)
   enzyme: aconitase, encoded by Oropetium_20150105_22676, Oropetium_20150105_14053, Oropetium_20150105_16151, Oropetium_20150105_16152
19. NAD+ + D-threo-isocitrate => 2-oxoglutarate + NADH + CO2 (EC 1.1.1.286, 1.1.1.41; ISOCITRATE-DEHYDROGENASE-NAD+-RXN)
   enzyme: isocitrate dehydrogenase, encoded by Oropetium_20150105_22794, Oropetium_20150105_12063, Oropetium_20150105_03827, Oropetium_20150105_11749, Oropetium_20150105_02645
20. 2-oxoglutarate + coenzyme A + NAD+ => succinyl-CoA + CO2 + NADH (EC 1.2.1.105; 2OXOGLUTARATEDEH-RXN)
   no enzyme is linked to this step in the database
21. succinyl-CoA + ADP + phosphate <=> succinate + coenzyme A + ATP (EC 6.2.1.5; SUCCCOASYN-RXN)
   enzyme: succinyl-CoA synthetase, encoded by Oropetium_20150105_16637, Oropetium_20150105_02793
22. an electron-transfer quinone + succinate [in] <=> an electron-transfer quinol + fumarate [in] (EC 1.3.5.1; RXN-14971; location: inner membrane (sensu Gram-negative Bacteria))
   enzyme: succinate dehydrogenase, encoded by Oropetium_20150105_13786, Oropetium_20150105_05927, Oropetium_20150105_16941, Oropetium_20150105_22496

Genes (113): Oropetium_20150105_22742, Oropetium_20150105_06074, Oropetium_20150105_07365, Oropetium_20150105_06866, Oropetium_20150105_20969, Oropetium_20150105_02226, Oropetium_20150105_02462, Oropetium_20150105_24996, Oropetium_20150105_03617, Oropetium_20150105_12434, Oropetium_20150105_00172, Oropetium_20150105_03174, Oropetium_20150105_25984, Oropetium_20150105_15967, Oropetium_20150105_04145, Oropetium_20150105_19249, Oropetium_20150105_06810, Oropetium_20150105_13131, Oropetium_20150105_06950, Oropetium_20150105_14925, Oropetium_20150105_25002, Oropetium_20150105_28078, Oropetium_20150105_17473, Oropetium_20150105_18850, Oropetium_20150105_07121, Oropetium_20150105_06554, Oropetium_20150105_02675, Oropetium_20150105_22622, Oropetium_20150105_25479, Oropetium_20150105_18317, Oropetium_20150105_28004, Oropetium_20150105_20702, Oropetium_20150105_15644, Oropetium_20150105_18305, Oropetium_20150105_03422, Oropetium_20150105_25794, Oropetium_20150105_02217, Oropetium_20150105_01222, Oropetium_20150105_18683, Oropetium_20150105_24116, Oropetium_20150105_05946, Oropetium_20150105_17028, Oropetium_20150105_09364, Oropetium_20150105_27682, Oropetium_20150105_22373, Oropetium_20150105_00803, Oropetium_20150105_20106, Oropetium_20150105_07861, Oropetium_20150105_09176, Oropetium_20150105_15072, Oropetium_20150105_02080, Oropetium_20150105_09606, Oropetium_20150105_23016, Oropetium_20150105_10965, Oropetium_20150105_08225, Oropetium_20150105_18029, Oropetium_20150105_11712, Oropetium_20150105_01194, Oropetium_20150105_06034, Oropetium_20150105_07933, Oropetium_20150105_16865, Oropetium_20150105_02260, Oropetium_20150105_25720, Oropetium_20150105_10795, Oropetium_20150105_03023, Oropetium_20150105_26934, Oropetium_20150105_03004, Oropetium_20150105_22248, Oropetium_20150105_22303, Oropetium_20150105_24229, Oropetium_20150105_15963, Oropetium_20150105_18258, Oropetium_20150105_14656, Oropetium_20150105_04151, Oropetium_20150105_08353, Oropetium_20150105_23870, Oropetium_20150105_01277, Oropetium_20150105_13383, Oropetium_20150105_10468, Oropetium_20150105_07722, Oropetium_20150105_07357, Oropetium_20150105_12303, Oropetium_20150105_02240, Oropetium_20150105_19863, Oropetium_20150105_27014, Oropetium_20150105_14461, Oropetium_20150105_28231, Oropetium_20150105_03817, Oropetium_20150105_23268, Oropetium_20150105_12359, Oropetium_20150105_12464, Oropetium_20150105_12461, Oropetium_20150105_11775, Oropetium_20150105_03156, Oropetium_20150105_26109, Oropetium_20150105_18985, Oropetium_20150105_18473, Oropetium_20150105_08089, Oropetium_20150105_22676, Oropetium_20150105_14053, Oropetium_20150105_16151, Oropetium_20150105_16152, Oropetium_20150105_22794, Oropetium_20150105_12063, Oropetium_20150105_03827, Oropetium_20150105_11749, Oropetium_20150105_02645, Oropetium_20150105_16637, Oropetium_20150105_02793, Oropetium_20150105_13786, Oropetium_20150105_05927, Oropetium_20150105_16941, Oropetium_20150105_22496

Identifier: PWY-5464
Pathway class: Generation of Precursor Metabolites and Energy
Sub-pathways: TCA cycle II (plants and fungi); glycolysis IV (plant cytosol); pyruvate decarboxylation to acetyl CoA
Linked pathways: β-D-fructofuranose 6-phosphate -> sucrose degradation III (sucrose invertase)
Expected taxonomic range: Viridiplantae
Evidence in the reference record: author statement, experimental
References: PMID 16798850

Summary (from the reference record of this pathway):
The glycolysis pathway represented here is also known as the 'Embden-Meyerhof-Parnas pathway'. First identified in yeast cells and mammalian tissue, it is now also seen as the 'central' metabolic pathway in plants, and can be found, if at least in part, in all organisms. Glycolysis has evolved as a catabolic anaerobic pathway that fulfills two essential functions: i) it oxidizes hexoses to generate ATP, reductants and pyruvate, and ii) it is an amphibolic pathway (pathway that involves both catabolism and anabolism) because it can reversibly produce hexoses from various low-molecular weight molecules. The ultimate purpose of the pathway is to convert carbon in its reduced form in storage carbohydrates (e.g. glycogen, starch and simpler carbohydrates such as sucrose, D-glucose and D-galactose). In plants, glycolysis is the predominant pathway fueling respiration (see TCA cycle) because, unlike animal mitochondria, plant mitochondria rarely respire fatty acids. In plants, this pathway occurs in two different subcellular locations: the cytosol and plastids, which are the sites of sucrose degradation III and starch degradation II, respectively. Whereas the plastidic glycolysis pathway (see glycolysis I) is identical to the conventional microbial glycolysis, the cytosolic pathway (i.e. this pathway) is slightly modified. These pathways can interact with one another though the action of highly selective transporters present in the inner plastid envelope. In chloroplasts in the dark, as well as in plastids of non-photosynthetic tissues, the primary function of glycolysis I is the degradation of starch to generate carbon skeletons, reductants and ATP for anabolic pathways such as that of fatty acid biosynthesis initiation I via acetyl-CoA biosynthesis (from pyruvate). In the cytosol, the same products are generated from the degradation of sucrose. The pathway starts with β-D-glucose-6-phosphate, which is made available from a variety of sources (in the plant plastids, it results from starch degradation II). The first committed step of glycolysis is the reversible conversion of β-D-glucose-6-phosphate into D-fructose-6-phosphate by an hexose phosphate isomerase, which changes the pyranose configuration of glucose into the furanose configuration of fructose. The second step is catalyzed by a phosphofructokinase in the presence of ATP; this step is irreversible (in the cytosol of plants, see sucrose degradation III, an alternative enzyme uses diphosphate instead of ATP). The third step is catalyzed by an aldolase which cleaves fructose-1,6-bisphosphate into interconvertable (they are keto-enol tautomers) two three-carbon fragments: D-glyceraldehyde-3-phosphate and dihydroxyacetone phosphate. The interconversion of these tautomers is facilitated by a triose phosphate isomerase. The following reaction, which adds one phosphate residue to D-glyceraldehyde-3-phosphate to form 1,3-bisphospho-D-glycerate, is freely reversible and requires NAD+ and phosphate. The next step releases one molecule of ATP during the conversion of 1,3-bisphospho-D-glycerate into 3-phospho-D-glycerate by a Mg2+-dependent glyceraldehyde-3-phosphate kinase. The next step requires little energy change and leads to the reversible transfer of a phosphate group from the 3- to the 2-hydroxyl group of glycerate, leading to the formation of 2-phospho-D-glycerate. The removal of a molecule of water by an enolase in the presence of Mg2+ converts 2-phospho-D-glycerate into phosphoenolpyruvate. The final step of glycolysis involves the ketolization of phosphoenolpyruvate to pyruvate by a pyruvate kinase, leading to the release of a molecule of ATP. In the cytosol, there are two alternative reactions to the plastidic pathway: EC 2.7.1.90 and EC 1.2.1.9. The former represents an alternative to EC 2.7.1.11; this reaction utilizes diphosphate rather than ATP to convert D-fructose-6-phosphate to fructose-1,6-bisphosphate. The plant cytosol lacks soluble inorganic alkaline pyrophosphatases (PPiases) and, consequently, contains higher concentrations of diphosphate (up to 0.3 mM ). It has been proposed that the utilization of pyrophosphate rather than that of ATP in glycolysis is favored under nutritional Pi deprivation or oxygen deficiency [PMID 15012287]. The latter reaction, EC 1.2.1.9, provides a bypass between D-glyceraldehyde-3-phosphate and 3-phospho-D-glycerate, which allows for their conversion without phosphorylation by a non-phosphorylating glyceraldehyde 3-P dehydrogenase [PMID 15012287, 16927206]. This reaction produces NADPH but not ATP. The overall process, which requires the initial investment of one molecule of ATP to produce fructose-1,6-bisphosphate, yields four molecules of ATP and two molecules of NADH for every molecule of hexose fed to the system. The fate of the final product of glycolysis, pyruvate, depends on the state of the oxygen supply and can be consumed, for example, by the TCA cycle via the formation acetyl-CoA in aerobic conditions, or degraded to ethanol or lactate under anaerobic conditions (see sucrose degradation to ethanol and lactate (anaerobic)).
